MapMan bin: Protein modification > phosphorylation > TKL protein kinase superfamily > protein kinase (LRR-XII)
Species: Daucus carota
Database: MapMan bin assignment (PLAZA 5.0)
Identifier: 18.4.1.12
Parent bin: Protein modification > phosphorylation > TKL protein kinase superfamily

Genes assigned to this bin (19):
DCAR_007900, DCAR_014787, DCAR_025549, DCAR_008729, DCAR_019417, DCAR_014277, DCAR_023116, DCAR_007384, DCAR_027138, DCAR_000584, DCAR_003146, DCAR_019418, DCAR_008730, DCAR_001149, DCAR_015434, DCAR_016313, DCAR_027544, DCAR_014276, DCAR_003938
